Organism: Solibacillus silvestris StLB046, genome GCF_000271325.1 (Bacilli); 14 of 15 orthologous groups of one pathway present.

- AccA, Acetyl-CoA carboxylase alpha subunit (COG0825; EC 6.4.1.2): SSIL_RS06420 (WP_008407766.1, 318 aa)
- AccB, Biotin carboxyl carrier protein (COG0511): SSIL_RS08900 (WP_014823467.1, 166 aa)
- AccD, Acetyl-CoA carboxylase beta subunit (COG0777; EC 6.4.1.2): SSIL_RS06415 (WP_014823117.1, 290 aa), SSIL_RS18725 (WP_014824900.1, 562 aa)
- FabD, Malonyl CoA-acyl carrier protein transacylase (COG0331; EC 2.3.1.39): SSIL_RS15715 (WP_008403329.1, 317 aa), SSIL_RS18745 (WP_014824903.1, 308 aa)
- FabH, 3-oxoacyl-[acyl-carrier-protein] synthase III (COG0332; EC 2.3.1.41;EC 2.3.1.180): SSIL_RS16740 (WP_008403578.1, 311 aa), SSIL_RS18800 (WP_014824912.1, 334 aa)
- FabG, 3-oxoacyl-[acyl-carrier-protein] reductase (COG1028; EC 1.1.1.100): SSIL_RS03050 (WP_014822647.1, 240 aa), SSIL_RS03155 (WP_014822666.1, 278 aa), SSIL_RS04560 (WP_014822852.1, 250 aa), SSIL_RS04705 (WP_008405375.1, 252 aa), SSIL_RS04985 (WP_014822928.1, 252 aa), SSIL_RS05065 (WP_014822940.1, 245 aa), SSIL_RS05125 (WP_014822951.1, 262 aa), SSIL_RS08760 (WP_014823445.1, 247 aa), SSIL_RS09405 (WP_014823546.1, 297 aa), SSIL_RS09690 (WP_014823598.1, 254 aa), SSIL_RS10405 (WP_014823729.1, 244 aa), SSIL_RS11315 (WP_014823867.1, 251 aa), SSIL_RS12310 (WP_008407838.1, 260 aa), SSIL_RS12810 (WP_014824122.1, 255 aa), SSIL_RS13600 (WP_014824248.1, 253 aa), SSIL_RS13640 (WP_014824254.1, 303 aa), SSIL_RS14310 (WP_014824329.1, 245 aa), SSIL_RS14765 (WP_014824394.1, 290 aa), SSIL_RS15165 (WP_008403202.1, 242 aa), SSIL_RS15710 (WP_014824511.1, 248 aa), SSIL_RS16425 (WP_014824576.1, 255 aa), SSIL_RS17800 (WP_008404573.1, 249 aa), SSIL_RS17955 (WP_014824790.1, 256 aa), SSIL_RS18790 (WP_014824910.1, 243 aa), SSIL_RS19080 (WP_014824960.1, 244 aa), SSIL_RS19415 (WP_014825004.1, 245 aa), SSIL_RS19580 (WP_008407489.1, 260 aa)
- FabA, 3-hydroxymyristoyl/3-hydroxydecanoyl-[acyl carrier protein] dehydratase (COG0764; EC 4.2.1.59): SSIL_RS17380 (WP_008404426.1, 145 aa)
- FabI, Enoyl-[acyl-carrier-protein] reductase (COG0623; EC 1.3.1.9): SSIL_RS14245 (WP_269764167.1, 259 aa)
- FabB, 3-oxoacyl-[acyl-carrier-protein] synthase (COG0304; EC 2.3.1.41): SSIL_RS16735 (WP_008403577.1, 413 aa)
- PaaJ, Acetyl-CoA acetyltransferase (COG0183; EC 2.3.1.9): SSIL_RS03290 (WP_014822682.1, 393 aa), SSIL_RS05560 (WP_008408694.1, 390 aa), SSIL_RS09285 (WP_014823527.1, 387 aa), SSIL_RS09705 (WP_014823599.1, 389 aa), SSIL_RS13650 (WP_014824256.1, 397 aa), SSIL_RS13660 (WP_008404777.1, 372 aa), SSIL_RS14525 (WP_014824358.1, 392 aa), SSIL_RS17625 (WP_014824739.1, 396 aa)
- FadB, 3-hydroxyacyl-CoA dehydrogenase (COG1250; EC 1.1.1.35): SSIL_RS05555 (WP_014823026.1, 794 aa), SSIL_RS10660 (WP_014823771.1, 297 aa), SSIL_RS17620 (WP_014824738.1, 284 aa)
- CaiD, Enoyl-CoA hydratase/carnithine racemase (COG1024; EC 4.2.1.17;EC 4.2.1.149): SSIL_RS00575 (WP_014822333.1, 258 aa), SSIL_RS03825 (WP_008406477.1, 260 aa), SSIL_RS03980 (WP_014822759.1, 258 aa), SSIL_RS05555 (WP_014823026.1, 794 aa), SSIL_RS06785 (WP_014823161.1, 257 aa), SSIL_RS11180 (WP_014823843.1, 267 aa), SSIL_RS13120 (WP_014824178.1, 260 aa), SSIL_RS13595 (WP_014824247.1, 264 aa), SSIL_RS14850 (WP_014824406.1, 268 aa), SSIL_RS16105 (WP_014824551.1, 254 aa)
- CaiA, Acyl-CoA dehydrogenase (COG1960; EC 1.3.99.-): SSIL_RS00465 (WP_014822319.1, 401 aa), SSIL_RS00570 (WP_014822332.1, 388 aa), SSIL_RS03285 (WP_014822681.1, 380 aa), SSIL_RS05335 (WP_014822991.1, 550 aa), SSIL_RS05565 (WP_014823027.1, 594 aa), SSIL_RS07290 (WP_014823243.1, 347 aa), SSIL_RS09295 (WP_008404142.1, 398 aa), SSIL_RS09300 (WP_014823529.1, 390 aa), SSIL_RS09650 (WP_008404007.1, 388 aa), SSIL_RS10605 (WP_014823760.1, 379 aa), SSIL_RS13655 (WP_008404776.1, 391 aa), SSIL_RS14795 (WP_014824399.1, 378 aa), SSIL_RS14855 (WP_014824407.1, 350 aa), SSIL_RS14860 (WP_014824408.1, 380 aa), SSIL_RS17610 (WP_008404507.1, 378 aa), SSIL_RS17615 (WP_014824737.1, 378 aa), SSIL_RS17655 (WP_014824742.1, 384 aa), SSIL_RS18555 (WP_014824869.1, 396 aa), SSIL_RS19135 (WP_014824970.1, 402 aa), SSIL_RS19160 (WP_014824975.1, 399 aa)
- AcpP, Acyl carrier protein (COG0236): SSIL_RS15705 (WP_008403327.1, 78 aa)
Not found in this genome: AccC (COG0439)

Pathway or system: Fatty acids biosynthesis.
